Pentose and glucuronate interconversions in Fusobacterium nucleatum subsp vincentii 4 1 13
Subsystem of AGORA2 Fusobacterium nucleatum subsp vincentii 4 1 13, a genome-scale metabolic model of Fusobacterium nucleatum subsp vincentii 4 1 13, version 2.01. It holds 3 reactions and 3 genes.

- D-ribulose 5-phosphate(2-) <=> D-Arabinose 5-phosphate in the cytosol. arabinose-5-phosphate isomerase (EC 5.3.1.13), encoded by 469606.3.peg.1315. MetaNetX MNXR300.
- L-Ribulose 5-phosphate <=> L-Xylulose 5-phosphate in the cytosol. L-ribulose-5-phosphate 3-epimerase (EC 5.1.3.22, 5.-.-.-), encoded by 469606.8.230_38.peg. MetaNetX MNXR5347.
- H2O + 2 NAD+ + UDPglucose <=> 3 H+ + 2 NADH + UDP-D-glucuronate in the cytosol. UDPglucoseNAD+ oxidoreductase (EC 1.1.1.22), encoded by 469606.3.peg.859. MetaNetX MNXR70030.